Phospholipid biosynthesis in Sphingopyxis alaskensis RB2256

Genome GCF_000013985.1 (Alphaproteobacteria); 6 of 8 orthologous groups present.

- PlsB, Glycerol-3-phosphate O-acyltransferase (COG2937; EC 2.3.1.15): SALA_RS00980 (WP_011540510.1, 783 aa)
  sn-glycerol 3-phosphate + an acyl-CoA = a 1-acyl-sn-glycero-3-phosphate + CoA
- PlsC, 1-acyl-sn-glycerol-3-phosphate acyltransferase (COG0204; EC 2.3.1.51): SALA_RS00975 (WP_041382922.1, 520 aa), SALA_RS05210 (WP_011541338.1, 210 aa), SALA_RS10500 (WP_041383257.1, 244 aa), SALA_RS14690 (WP_011543158.1, 243 aa)
  a 1-acyl-sn-glycero-3-phosphate + an acyl-CoA = a 1,2-diacyl-sn-glycero-3-phosphate + CoA
- CdsA, CDP-diglyceride synthetase (COG0575; EC 2.7.7.41): SALA_RS09930 (WP_011542243.1, 221 aa)
  a 1,2-diacyl-sn-glycero-3-phosphate + CTP + H(+) = a CDP-1,2-diacyl-sn-glycerol + diphosphate
- Cls, Phosphatidylserine/phosphatidylglycerophosphate/cardiolipin synthase (COG1502; EC 2.7.8.8): SALA_RS01930 (WP_237700908.1, 478 aa), SALA_RS07790 (WP_041383884.1, 498 aa), SALA_RS08140 (WP_011541896.1, 396 aa)
  a CDP-1,2-diacyl-sn-glycerol + L-serine = a 1,2-diacyl-sn-glycero-3-phospho-L-serine + CMP + H(+)
- Psd, Phosphatidylserine decarboxylase (COG0688; EC 4.1.1.65): SALA_RS09970 (WP_041383237.1, 244 aa)
  a 1,2-diacyl-sn-glycero-3-phospho-L-serine + H(+) = a 1,2-diacyl-sn-glycero-3-phosphoethanolamine + CO2
- PgsA, Phosphatidylglycerophosphate synthase (COG0558; EC 2.7.8.5): SALA_RS05820 (WP_041383758.1, 190 aa), SALA_RS11395 (WP_011542523.1, 367 aa), SALA_RS13700 (WP_011542966.1, 200 aa)
  a CDP-1,2-diacyl-sn-glycerol + sn-glycerol 3-phosphate = a 1,2-diacyl-sn-glycero-3-phospho-(1'-sn-glycero-3'-phosphate) + CMP + H(+)
Not found in this genome: PgpA (COG1267), PgpB (COG0671)
